One subsystem of Path2Models BMID000000142422, a genome-scale metabolic model of Brucella suis biovar 1 (strain 1330): 44 reactions and 40 genes.
The model assigns no subsystems; reactions are grouped by the KEGG pathway of their KEGG reaction, so a group may be only a fragment of its pathway. Arrows are two-way because the pipeline did not curate directions.

1. ATP:UMP phosphotransferase, EC 2.7.4.14, 2.7.4.22, 2.7.4.25, 2.7.4.4
   UDP + ADP <-> ATP + UMP(2-)  (intracellular)
   Genes: BS1330_I1156 or BS1330_I0026

2. UMP:diphosphate phospho-alpha-D-ribosyltransferase, EC 2.4.2.9
   uracil + 5-phosphoribosyl diphosphate <-> diphosphate(3-) + UMP(2-)  (intracellular)
   Genes: BS1330_II1059

3. Orotidine-5'-phosphate:diphosphate phospho-alpha-D-ribosyl-transferase, EC 2.4.2.10
   orotate + 5-phosphoribosyl diphosphate <-> diphosphate(3-) + orotidine 5'-phosphate(3-)  (intracellular)
   Genes: BS1330_I0649

4. orotidine-5'-phosphate carboxy-lyase (UMP-forming), EC 4.1.1.23
   H(+) + orotidine 5'-phosphate(3-) <-> CO(2) + UMP(2-)  (intracellular)
   Genes: BS1330_I2122

5. Uridine 5'-monophosphate phosphohydrolase, EC 3.1.3.1, 3.1.3.2, 3.1.3.25, 3.1.3.31, 3.1.3.5, 3.1.4.16
   H2O + UMP(2-) <-> uridine + phosphate  (intracellular)
   Genes: BS1330_I0882

6. UDP-glucose glucophosphohydrolase, EC 3.6.1.45, 3.6.1.8, 3.6.1.9
   H2O + UDP-D-glucose(2-) <-> 2 H(+) + UMP(2-) + alpha-D-glucose 1-phosphate(2-)  (intracellular)
   Genes: BS1330_I1063

7. Uridine triphosphate pyrophosphohydrolase, EC 3.1.3.31, 3.1.4.1, 3.6.1.19, 3.6.1.23, 3.6.1.8, 3.6.1.9
   H(+) + diphosphate(3-) + UMP(2-) <-> UTP (3-) + H2O  (intracellular)
   Genes: BS1330_I1063 or BS1330_I0175

8. UTP:RNA uridylyltransferase, EC 2.7.7.48, 2.7.7.52, 2.7.7.6
   diphosphate(3-) + A 3'-phosphopolynucleotide <-> UTP (3-) + A 3'-phosphopolynucleotide  (intracellular)
   Genes: BS1330_I0647 or BS1330_I1205 or BS1330_I1238 or BS1330_I1239

9. polyribonucleotide:phosphate uridylyltransferase, EC 2.7.7.8
   UDP + A 3'-phosphopolynucleotide <-> A 3'-phosphopolynucleotide + phosphate  (intracellular)
   Genes: BS1330_I2163

10. CTP:RNA cytidylyltransferase (DNA-directed), EC 2.7.7.48, 2.7.7.6
   A 3'-phosphopolynucleotide + CTP(3-) <-> diphosphate(3-) + A 3'-phosphopolynucleotide  (intracellular)
   Genes: BS1330_I0647 or BS1330_I1205 or BS1330_I1238 or BS1330_I1239

11. polyribonucleotide:phosphate cytidylyltransferase, EC 2.7.7.8
   CDP + A 3'-phosphopolynucleotide <-> A 3'-phosphopolynucleotide + phosphate  (intracellular)
   Genes: BS1330_I2163

12. Deoxycytidine triphosphate:DNA deoxynucleotidyltransferase (DNA-directed), EC 2.7.7.7
   diphosphate(3-) + DNA <-> dCTP(3-) + DNA  (intracellular)
   Genes: BS1330_I0002 or BS1330_I0034 or BS1330_I0123 or BS1330_I0686 or BS1330_I0821 or BS1330_I0989 or BS1330_I2051 or BS1330_I2065 or BS1330_II0620 or BS1330_II0998

13. ATP:dCDP phosphotransferase, EC 2.7.4.6
   H(+) + ATP + dCDP <-> dCTP(3-) + ADP  (intracellular)
   Genes: BS1330_I0690

14. dCTP aminohydrolase, EC 3.5.4.13, 3.5.4.14
   H(+) + H2O + dCTP(3-) <-> NH4(+) + dUTP(3-)  (intracellular)
   Genes: BS1330_I0307

15. dUTP nucleotidohydrolase, EC 3.6.1.19, 3.6.1.23
   H2O + dUTP(3-) <-> H(+) + diphosphate(3-) + dUMP  (intracellular)
   Genes: BS1330_I1669 or BS1330_I0175

16. ATP:dUMP phosphotransferase, EC 2.7.4.14, 2.7.4.22, 2.7.4.25, 2.7.4.4, 2.7.4.9, 2.7.4.-
   dUDP + ADP <-> dUMP + ATP  (intracellular)
   Genes: BS1330_I0988

17. 5,10-Methylenetetrahydrofolate:dUMP C-methyltransferase, EC 2.1.1.45
   (6R)-5,10-methylenetetrahydrofolate + dUMP <-> dTMP + dihydrofolate(2-)  (intracellular)
   Genes: BS1330_I1393

18. ATP:dTMP phosphotransferase, EC 2.7.4.12, 2.7.4.9
   dTDP + ADP <-> dTMP + ATP  (intracellular)
   Genes: BS1330_I0988

19. Thymidylate 5'-phosphohydrolase, EC 3.1.3.35, 3.1.3.5
   H2O + dTMP <-> thymidine + phosphate  (intracellular)
   Genes: BS1330_I0882

20. deoxythymidine triphosphate:DNA deoxynucleotidyltransferase (DNA-directed), EC 2.7.7.7
   diphosphate(3-) + DNA <-> dTTP(3-) + DNA  (intracellular)
   Genes: BS1330_I0002 or BS1330_I0034 or BS1330_I0123 or BS1330_I0686 or BS1330_I0821 or BS1330_I0989 or BS1330_I2051 or BS1330_I2065 or BS1330_II0620 or BS1330_II0998

21. ATP:dTDP phosphotransferase, EC 2.7.4.6
   H(+) + dTDP + ATP <-> dTTP(3-) + ADP  (intracellular)
   Genes: BS1330_I0690

22. CTP diphosphohydrolase (diphosphate-forming), EC 3.6.1.-, 3.6.1.19, 3.6.1.8
   H2O + CTP(3-) <-> H(+) + diphosphate(3-) + CMP  (intracellular)
   Genes: BS1330_I1063

23. ATP:dUDP phosphotransferase, EC 2.7.4.6
   H(+) + ATP + dUDP <-> dUTP(3-) + ADP  (intracellular)
   Genes: BS1330_I0690

24. CTP aminohydrolase, EC 3.5.4.13
   H(+) + H2O + CTP(3-) <-> UTP (3-) + NH4(+)  (intracellular)
   Genes: BS1330_I0307

25. UTP:ammonia ligase (ADP-forming), EC 6.3.4.2
   2 H(+) + CTP(3-) + ADP + phosphate <-> UTP (3-) + NH4(+) + ATP  (intracellular)
   Genes: BS1330_I1130

26. ATP:UDP phosphotransferase, EC 2.7.4.6
   H(+) + UDP + ATP <-> UTP (3-) + ADP  (intracellular)
   Genes: BS1330_I0690

27. UTP:L-glutamine amido-ligase (ADP-forming), EC 6.3.4.2
   2 H(+) + CTP(3-) + ADP + L-glutamate + phosphate <-> UTP (3-) + H2O + ATP + L-glutamine zwitterion  (intracellular)
   Genes: BS1330_I1130

28. hydrogen-carbonate:L-glutamine amido-ligase (ADP-forming, carbamate-phosphorylating), EC 6.3.5.5
   H2O + 2 ATP + L-glutamine zwitterion + bicarbonate <-> 2 H(+) + carbamoyl phosphate(2-) + 2 ADP + L-glutamate + phosphate  (intracellular)
   Genes: BS1330_I1477 or BS1330_I1482

29. carbamoyl-phosphate:L-aspartate carbamoyltransferase, EC 2.1.3.2
   H(+) + N-carbamoyl-L-aspartate(2-) + phosphate <-> carbamoyl phosphate(2-) + L-aspartate(1-)  (intracellular)
   Genes: BS1330_II0594

30. (S)-dihydroorotate:fumarate oxidoreductase, EC 1.3.98.1
   orotate + succinate(2-) <-> (S)-dihydroorotate + fumarate(2-)  (intracellular)
   Genes: BS1330_I0312

31. (S)-dihydroorotate amidohydrolase, EC 3.5.2.3
   H2O + (S)-dihydroorotate <-> H(+) + N-carbamoyl-L-aspartate(2-)  (intracellular)
   Genes: BS1330_I0664 or BS1330_II0595

32. (S)-dihydroorotate:quinone oxidoreductase, EC 1.3.5.2
   orotate + a quinol <-> a quinone + (S)-dihydroorotate  (intracellular)
   Genes: BS1330_I0312

33. (S)-dihydroorotate:NAD+ oxidoreductase, EC 1.3.1.14, 1.3.3.2, 1.3.99.11
   H(+) + NADH(2-) + orotate <-> (S)-dihydroorotate + NAD(+)  (intracellular)
   Genes: BS1330_I0312

34. 5,6-Dihydrouracil amidohydrolase, EC 3.5.2.2
   H2O + 5,6-dihydrouracil <-> H(+) + N-carbamoyl-beta-alaninate  (intracellular)
   Genes: BS1330_I0279

35. ATP:CDP phosphotransferase, EC 2.7.4.3, 2.7.4.6
   H(+) + CDP + ATP <-> CTP(3-) + ADP  (intracellular)
   Genes: BS1330_I0690

36. ATP:CMP phosphotransferase, EC 2.7.4.14, 2.7.4.25, 2.7.4.3
   CDP + ADP <-> ATP + CMP  (intracellular)
   Genes: BS1330_I0026

37. Cytidine-5'-monophosphate phosphohydrolase, EC 3.1.3.1, 3.1.3.2, 3.1.3.5
   H2O + CMP <-> cytidine + phosphate  (intracellular)
   Genes: BS1330_I0882

38. 5,6-Dihydrothymine amidohydrolase, EC 3.5.2.2
   H2O + 5,6-dihydrothymine <-> H(+) + 3-ureido-isobutyrate  (intracellular)
   Genes: BS1330_I0279

39. 2'-Deoxyuridine 5'-diphosphate:oxidized-thioredoxin 2'-oxidoreductase, EC 1.17.4.1
   thioredoxin + UDP <-> thioredoxin disulfide + H2O + dUDP  (intracellular)
   Genes: BS1330_I1039 or BS1330_II0313 or BS1330_II0314

40. NADPH:oxidized-thioredoxin oxidoreductase, EC 1.6.4.5, 1.8.1.9
   H(+) + thioredoxin disulfide + NADPH <-> thioredoxin + NADP(+)  (intracellular)
   Genes: BS1330_I1493

41. 2'-Deoxycytidine diphosphate:oxidized-thioredoxin 2'-oxidoreductase, EC 1.17.4.1
   thioredoxin + CDP <-> thioredoxin disulfide + H2O + dCDP  (intracellular)
   Genes: BS1330_I1039 or BS1330_II0313 or BS1330_II0314

42. ATP:dCMP phosphotransferase, EC 2.7.4.14, 2.7.4.25, 2.7.4.-
   dCDP + ADP <-> dCMP(2-) + ATP  (intracellular)
   Genes: BS1330_I0026

43. 2'-Deoxycytidine 5'-monophosphate phosphohydrolase, EC 3.1.3.-, 3.1.3.5
   H2O + dCMP(2-) <-> 2'-deoxycytidine + phosphate  (intracellular)
   Genes: BS1330_I0882

44. dCDP nucleotidohydrolase, EC 3.6.1.12, 3.6.1.15, 3.6.1.19, 3.6.1.6, 3.6.1.9
   H2O + dCDP <-> H(+) + dCMP(2-) + phosphate  (intracellular)
   Genes: BS1330_I0026

Genes: BS1330_I1039, BS1330_II0313, BS1330_II0314, BS1330_I1156, BS1330_I0026, BS1330_I1477, BS1330_I1482, BS1330_II0594, BS1330_I0664, BS1330_II0595, BS1330_I0312, BS1330_I0649, BS1330_I2163, BS1330_I0647, BS1330_I1205, BS1330_I1238, BS1330_I1239, BS1330_I0690, BS1330_I0307, BS1330_I1130, BS1330_II1059, BS1330_I0882, BS1330_I0279, BS1330_I1493, BS1330_I0002, BS1330_I0034, BS1330_I0123, BS1330_I0686, BS1330_I0821, BS1330_I0989, BS1330_I2051, BS1330_I2065, BS1330_II0620, BS1330_II0998, BS1330_I1669, BS1330_I0175, BS1330_I0988, BS1330_I1393, BS1330_I2122, BS1330_I1063

Subsystem: Pyrimidine metabolism